IGKV3D-15: predicted functional interactions
Reactome functional interaction network. Organism: Homo sapiens.

- IGKV3D-15 has a predicted functional interaction (classifier score) with CD79A (0.95), FCRL5 (1.00), IGHA1 (0.99), IGHA2 (1.00), IGHG1 (0.98), IGHG2 (0.99), IGHG3 (0.99), IGHG4 (0.96), IGHJ1 (0.91), IGHM (0.94), IGHV1-18 (1.00), IGHV1-2 (0.99), IGHV1-24 (1.00), IGHV1-3 (0.93), IGHV1-45 (0.96), IGHV1-46 (1.00), IGHV1-58 (0.98), IGHV1-69 (0.99), IGHV1-69D (0.98), IGHV2-26 (0.98), IGHV2-5 (1.00), IGHV2-70 (0.98), IGHV3-11 (1.00), IGHV3-13 (0.97), IGHV3-15 (1.00), IGHV3-20 (1.00), IGHV3-21 (1.00), IGHV3-23 (1.00), IGHV3-30 (1.00), IGHV3-33 (1.00), IGHV3-43 (0.99), IGHV3-48 (1.00), IGHV3-49 (1.00), IGHV3-53 (1.00), IGHV3-64 (0.98), IGHV3-66 (1.00), IGHV3-7 (0.97), IGHV3-72 (1.00), IGHV3-73 (0.99), IGHV3-74 (1.00), IGHV4-28 (1.00), IGHV4-31 (0.99), IGHV4-34 (1.00), IGHV4-39 (1.00), IGHV4-4 (0.99), IGHV4-59 (1.00), IGHV4-61 (0.99), IGHV5-51 (1.00), IGHV6-1 (0.98), IGKC (0.98), IGKV1-12 (1.00), IGKV1-13 (0.91), IGKV1-16 (1.00), IGKV1-17 (1.00), IGKV1-27 (1.00), IGKV1-33 (0.99), IGKV1-39 (0.99), IGKV1-5 (1.00), IGKV1-6 (1.00), IGKV1-8 (1.00), IGKV1-9 (1.00), IGKV1D-12 (0.99), IGKV1D-13 (0.95), IGKV1D-16 (0.99), IGKV1D-17 (0.94), IGKV1D-33 (0.98), IGKV1D-39 (0.99), IGKV1D-43 (0.95), IGKV1D-8 (1.00), IGKV2-24 (1.00), IGKV2-28 (0.98), IGKV2-30 (0.99), IGKV2D-28 (0.95), IGKV2D-29 (0.98), IGKV2D-30 (0.92), IGKV2D-40 (0.95), IGKV3-11 (1.00), IGKV3-15 (0.99), IGKV3-20 (0.97), IGKV3D-11 (1.00), IGKV3D-20 (1.00), IGKV3D-7 (0.93), IGKV4-1 (0.98), IGKV5-2 (0.96), IGKV6-21 (0.99), IGKV6D-21 (0.91), IGLC1 (0.89), IGLC2 (0.99), IGLC3 (0.98), IGLC6 (0.99), IGLC7 (0.97), IGLV1-36 (1.00), IGLV1-40 (1.00), IGLV1-44 (1.00), IGLV1-47 (1.00), IGLV1-51 (1.00), IGLV10-54 (0.92), IGLV2-11 (1.00), IGLV2-14 (1.00), IGLV2-18 (0.99), IGLV2-23 (1.00), IGLV2-8 (1.00), IGLV3-1 (1.00), IGLV3-10 (0.99), IGLV3-12 (0.96), IGLV3-16 (0.96), IGLV3-19 (1.00), IGLV3-21 (1.00), IGLV3-25 (0.98), IGLV3-27 (0.98), IGLV3-9 (0.99), IGLV4-3 (0.90), IGLV4-60 (0.89), IGLV4-69 (1.00), IGLV5-45 (0.97), IGLV6-57 (1.00), IGLV7-43 (1.00), IGLV7-46 (0.99), IGLV8-61 (0.96), IGLV9-49 (0.96), JCHAIN (0.96), TNFRSF17 (0.90).